Organism: Desulfoscipio geothermicus DSM 3669. Proteins placed by automatic annotation (unreviewed entries).

Sub-pathway: L-glutamate 5-semialdehyde from L-glutamate
Step 1 of 2: glutamate 5-kinase (EC 2.7.2.11). Genes: proB (SAMN05660706_11646, A0A1I6DSH1)
  L-glutamate + ATP = L-glutamyl 5-phosphate + ADP [RHEA:14877]
Step 2 of 2: glutamate-5-semialdehyde dehydrogenase (EC 1.2.1.41). Genes: proA (SAMN05660706_1227, A0A1I6DZL8)
  L-glutamate 5-semialdehyde + phosphate + NADP(+) = L-glutamyl 5-phosphate + NADPH + H(+) [RHEA:19541]

Sub-pathway: L-proline from L-glutamate 5-semialdehyde
Step 1 of 1: pyrroline-5-carboxylate reductase (EC 1.5.1.2). Genes: proC (SAMN05660706_13125, A0A1I6E9L5)
  L-proline + NAD(+) = (S)-1-pyrroline-5-carboxylate + NADH + 2 H(+) [RHEA:14105]
  L-proline + NADP(+) = (S)-1-pyrroline-5-carboxylate + NADPH + 2 H(+) [RHEA:14109]

Pathway: L-proline biosynthesis (amino-acid biosynthesis) in Desulfoscipio geothermicus DSM 3669.
